UMP biosynthesis via de novo pathway in Helobdella robusta

Class: Pyrimidine metabolism. Proteins placed by automatic annotation (unreviewed entries).

Sub-pathway: (S)-dihydroorotate from bicarbonate
Step 2 of 3: aspartate carbamoyltransferase (EC 2.1.3.2); carbamoyl-phosphate synthase (glutamine-hydrolyzing) (EC 6.3.5.5); dihydroorotase (EC 3.5.2.3); carbamoyl-phosphate synthase (ammonia) (EC 6.3.4.16); glutaminase (EC 3.5.1.2). Genes: 20210573 (T1FP26)
  carbamoyl phosphate + L-aspartate = N-carbamoyl-L-aspartate + phosphate + H(+) [RHEA:20013]
  hydrogencarbonate + L-glutamine + 2 ATP + H2O = carbamoyl phosphate + L-glutamate + 2 ADP + phosphate + 2 H(+) [RHEA:18633]
  (S)-dihydroorotate + H2O = N-carbamoyl-L-aspartate + H(+) [RHEA:24296]
  hydrogencarbonate + NH4(+) + 2 ATP = carbamoyl phosphate + 2 ADP + phosphate + 2 H(+) [RHEA:18029]
  L-glutamine + H2O = L-glutamate + NH4(+) [RHEA:15889]

Sub-pathway: orotate from (S)-dihydroorotate (quinone route)
Step 1 of 1: dihydroorotate dehydrogenase (quinone) (EC 1.3.5.2). Genes: 20194498 (T1ED46)
  (S)-dihydroorotate + a quinone = orotate + a quinol [RHEA:30187]

Not placed at a step:
Other members. Genes: 20209997 (T1FME8)
